MapMan bin: Vesicle trafficking > post-Golgi trafficking > clathrin coated vesicle (CCV) machinery > clathrin triskelion structure > light chain
Species: Physcomitrium patens
Database: MapMan bin assignment (PLAZA 5.0)
Identifier: 22.3.1.1.2
Parent bin: Vesicle trafficking > post-Golgi trafficking > clathrin coated vesicle (CCV) machinery > clathrin triskelion structure

Genes assigned to this bin (4):
Pp3c11_15000, Pp3c11_15050, Pp3c7_10150, Pp3c7_10220
